MapMan bin: DNA > synthesis/chromatin structure > histone > core > H3;DNA > synthesis/chromatin structure > histone
Species: Chlamydomonas reinhardtii
Database: MapMan bin assignment (MapMan 3, JGI v5.5)
Parent bin: DNA > synthesis/chromatin structure > histone > core > H3;DNA > synthesis/chromatin structure

Genes assigned to this bin (34):
- CHLRE_02g104800v5 (uncharacterized protein)
- CHLRE_03g197050v5 (uncharacterized protein)
- CHLRE_06g264650v5 (uncharacterized protein)
- CHLRE_06g265000v5 (uncharacterized protein)
- CHLRE_06g265250v5 (uncharacterized protein)
- CHLRE_06g265500v5 (uncharacterized protein)
- CHLRE_06g266650v5 (uncharacterized protein)
- CHLRE_06g267950v5 (uncharacterized protein)
- CHLRE_06g268350v5 (uncharacterized protein)
- CHLRE_06g271250v5 (uncharacterized protein)
- CHLRE_06g274000v5 (uncharacterized protein)
- CHLRE_06g274350v5 (uncharacterized protein)
- CHLRE_06g274850v5 (uncharacterized protein)
- CHLRE_06g275750v5 (uncharacterized protein)
- CHLRE_06g276600v5 (uncharacterized protein)
- CHLRE_06g276850v5 (uncharacterized protein)
- CHLRE_12g504650v5 (uncharacterized protein)
- CHLRE_12g504800v5 (uncharacterized protein)
- CHLRE_12g505500v5 (uncharacterized protein)
- CHLRE_12g506300v5 (uncharacterized protein)
- CHLRE_12g506500v5 (uncharacterized protein)
- CHLRE_13g569950v5 (uncharacterized protein)
- CHLRE_16g648500v5 (uncharacterized protein)
- CHLRE_16g649900v5 (uncharacterized protein)
- CHLRE_16g650300v5 (uncharacterized protein)
- CHLRE_16g661450v5 (uncharacterized protein)
- CHLRE_17g708150v5 (uncharacterized protein)
- CHLRE_17g708700v5 (uncharacterized protein)
- CHLRE_17g709050v5 (uncharacterized protein)
- CHLRE_17g710550v5 (uncharacterized protein)
- CHLRE_17g711850v5 (uncharacterized protein)
- CHLRE_17g713550v5 (uncharacterized protein)
- CHLRE_17g713950v5 (uncharacterized protein)
- CHLRE_17g714650v5 (uncharacterized protein)
